Gut microbiome atlas model msp_1375: Pyruvate metabolism
Organism: unclassified Dialister (metagenomic species pangenome msp_1375)
7 reactions.
The model file names no subsystems; reactions are grouped by the subsystem or pathway that their identifiers have in BiGG, VMH, KEGG or MetaCyc, so a group may be only a fragment of its pathway.

reaction | equation | compartment | EC | gene rule | PMID
(S)-Malate:NADP+ oxidoreductase(oxaloacetate-decarboxylating) | NAD + L-Malate <=> NADH + CO2 + Pyruvate | cytosol | 1.1.1.38, 1.1.1.39, 1.1.1.40, 4.1.1.3 | - | -
ATP:pyruvate,water phosphotransferase | H2O + ATP + Pyruvate => Phosphate + AMP + Phosphoenolpyruvate + H+ | cytosol | 2.7.9.2 | - | -
NTP:pyruvate O2-phosphotransferase | Phosphoenolpyruvate + NDP => Pyruvate + NTP | cytosol | 2.7.1.40 | - | -
(S)-Malate:NADP+ oxidoreductase(oxaloacetate-decarboxylating) | NADP + L-Malate <=> NADPH + CO2 + Pyruvate | cytosol | 1.1.1.38, 1.1.1.39, 1.1.1.40, 4.1.1.3 | - | -
Oxaloacetate carboxy-lyase | Oxaloacetate + H+ => CO2 + Pyruvate | cytosol | 4.1.1.3 | - | -
S-(2-Hydroxyacyl)glutathione hydrolase | H2O + (R)-S-Lactoylglutathione => GSH + H+ + D-Lactate | cytosol | 3.1.2.6 | - | -
(R)-S-Lactoylglutathione methylglyoxal-lyase (isomerizing) | (R)-S-Lactoylglutathione => GSH + 2-Oxopropanal | cytosol | 4.4.1.5 | - | -